EMBL GEMs Janibacter hoylei PVAS 1: genome-scale metabolic model of Janibacter hoylei PVAS 1
Built automatically with CarveMe from the RefSeq genome (Machado et al. 2018, PMID 30192979).

The model has 1212 reactions, 913 metabolites and 556 genes. Metabolites by compartment: cytosol 642, periplasm 147, extracellular space 124.
The model file names no subsystems; reactions are grouped by the subsystem or pathway that their identifiers have in BiGG, VMH, KEGG or MetaCyc, so a group may be only a fragment of its pathway.

Subsystems (reactions, genes):
- Exchange and demand reactions: 125, 0
- Cofactor and Prosthetic Group Biosynthesis: 101, 80
- Transport, Inner Membrane: 88, 40
- Nucleotide Salvage Pathway: 80, 37
- Transport, Outer Membrane Porin: 75, 1
- Glycerophospholipid metabolism: 56, 12
- Cell Envelope Biosynthesis: 55, 29
- Alternate Carbon Metabolism: 54, 38
- Transport: 49, 30
- Membrane Lipid Metabolism: 46, 18
- Transport, extracellular: 30, 17
- Murein Recycling: 21, 9
- Arginine and proline metabolism: 21, 16
- Inorganic Ion Transport and Metabolism: 21, 10
- Purine and Pyrimidine Biosynthesis: 20, 20
- Valine, leucine, and isoleucine metabolism: 19, 14
- Glycolysis / Gluconeogenesis: 18, 24
- Reactions with no subsystem: 18, 10
- Methionine Metabolism: 17, 13
- Tyrosine, Tryptophan, and Phenylalanine Metabolism: 17, 13
- Oxidative Phosphorylation: 16, 25
- Histidine metabolism: 13, 14
- Cysteine Metabolism: 12, 12
- Threonine and Lysine Metabolism: 12, 16
- Folate Metabolism: 12, 8
- Transport, Outer Membrane: 11, 1
- Murein Biosynthesis: 11, 7
- Fatty Acid Metabolism: 10, 6
- Membrane Metabolism: 9, 1
- Pyruvate metabolism: 8, 5
- Glycine and Serine Metabolism: 8, 9
- Pentose phosphate pathway: 7, 6
- Citric Acid Cycle: 6, 8
- Redox Metabolism: 6, 8
- Lipids: 5, 2
- Polyprenyl Metabolism: 5, 2
- Amino acids and related molecules: 5, 2
- Valine, leucine and isoleucine degradation: 5, 1
- Anaplerotic Reactions: 5, 5
- PHAs Metabolism: 4, 1
- Nucleotide Metabolism: 4, 4
- TCA cycle: 4, 3
- Sulfur metabolism: 4, 4
- Carbohydrates and related molecules: 4, 0
- Central Metabolism: 4, 9
- Fatty Acid Degradation: 3, 6
- Vitamins and Cofactor Biosynthesis: 3, 3
- Propanoate metabolism: 3, 3
- Alanine and Aspartate Metabolism: 3, 3
- Pyrimidine metabolism: 3, 3
- Fatty acid activation: 3, 5
- Glutamate metabolism: 3, 4
- Glycine, serine, alanine, and threonine metabolism: 3, 2
- Nucleotides: 2, 3
- Purine synthesis: 2, 1
- Coenzymes and prosthetic groups: 2, 2
- Glycerolipid metabolism: 2, 3
- Purine metabolism: 2, 1
- Methylglyoxal Metabolism: 2, 6
- Aromatic Compound degradation: 2, 0
- Membrane bioenergetics: 2, 3
- Folate biosynthesis: 2, 0
- Galactose metabolism: 2, 0
- Glyoxylate and dicarboxylate metabolism: 2, 2
- Channel-type facilitator: 2, 4
- NAD Metabolism: 2, 1
- Biomass and maintenance functions: 2, 2
- Amino Acid Metabolism: 2, 4
- Respiration: 2, 2
- Cofactor Metabolism: 2, 2
- Benzoate degradation: 1, 1
- Urea cycle and metabolism of amino groups: 1, 1
- Aminosugars metabolism: 1, 1
- Thiamine metabolism: 1, 1
- IMP Biosynthesis: 1, 3
- Ubiquinone Biosynthesis: 1, 1
- Tetrahydrobiopterin: 1, 0
- Fatty acid synthesis: 1, 0
- Respiratory chain: 1, 2
- Glycine, serine and threonine metabolism: 1, 1
- One carbon pool by folate: 1, 1
- Putative Transporters: 1, 0
- Glyoxylate Metabolism: 1, 0
- Glutathione metabolism: 1, 1
- Butanoate metabolism: 1, 0
- Tyrosine metabolism: 1, 1
- Terpenoid backbone biosynthesis: 1, 1
- Citrate cycle (TCA cycle): 1, 0
- Fructose and mannose metabolism: 1, 1
- Inositol phosphate metabolism: 1, 2
- 1 2 Propanediol Catabolism: 1, 1
- Inositol Metabolism: 1, 1
- Nicotinate and nicotinamide metabolism: 1, 1
- Nitrogen metabolism: 1, 0
- Homogentisate Pathway: 1, 1
- CoA Biosynthesis: 1, 1
- Vitamin B6 metabolism: 1, 1
- Pyridoxine Metabolism: 1, 1
- Oxidoreduction of electron transfer metabolites: 1, 1
- Cofactor and Prosthetic Group Metabolism: 1, 3
- Tryptophan metabolism: 1, 1
- Aminosugar metabolism: 1, 1
- Nucleotides and nucleic acids: 1, 0

Biomass reaction Biomass reaction: 0.000215957 10-Formyltetrahydrofolate + 0.497466 L-Alanine + 0.000215957 S-Adenosyl-L-methionine + 0.286451 L-Arginine + 0.233442 L-Asparagine + 0.233442 L-Aspartate + 52.4155 ATP + 0.00504062 Calcium + 0.00504062 Chloride + 0.000557809 Coenzyme A + 9.68419e-05 Co2+ + 0.129292 CTP + 0.000686609 Cu2+ + 0.0886878 L-Cysteine + 0.0253397 DATP + 0.0261638 DCTP + 0.0261638 DGTP + 0.0253397 DTTP + 0.000215957 Flavin adenine dinucleotide oxidized + 0.00650293 Fe2+ + 0.00756142 Fe3+ + 0.254849 L-Glutamine + 0.254849 L-Glutamate + 0.59329 Glycine + 0.208303 GTP + 47.0666 H2O + 0.0917461 L-Histidine + 0.281354 L-Isoleucine + 0.189029 Potassium + 0.436303 L-Leucine + 0.332324 L-Lysine + 0.148832 L-Methionine + 0.00840103 Magnesium + 0.000215957 5,10-Methylenetetrahydrofolate + 0.000669178 Mn2+ + 9.68419e-05 Menaquinol 8 + 0.00177318 Nicotinamide adenine dinucleotide + 0.000432883 Nicotinamide adenine dinucleotide phosphate + 0.179414 L-Phenylalanine + 0.214074 L-Proline + 0.000215957 Pyridoxal 5'-phosphate + 0.000215957 Riboflavin + 0.208977 L-Serine + 0.004201 Sulfate + 0.000215957 5,6,7,8-Tetrahydrofolate + 0.000215957 Thiamine diphosphate + 0.245675 L-Threonine + 0.0550478 L-Tryptophan + 0.133541 L-Tyrosine + 0.0968419 Undecaprenyl-diphospho-N-acetylmuramoyl-(N-acetylglucosamine)-L-ala-D-glu-meso-2,6-diaminopimeloyl-D-ala-D-ala + 0.139553 UTP + 0.409798 L-Valine + 0.000330231 Zinc => 52.2462 ADP + 52.2462 H+ + 52.242 Phosphate + 0.749462 Diphosphate